Organism: Zymomonas mobilis subsp. mobilis ATCC 10988. Proteins placed by automatic annotation (unreviewed entries).

Sub-pathway: L-seryl-tRNA(Sec) from L-serine and tRNA(Sec)
Step 1 of 1: serine--tRNA ligase (EC 6.1.1.11). Genes: serS (Zmob_0321, A0A0H3G058)
  tRNA(Sec) + L-serine + ATP = L-seryl-tRNA(Sec) + AMP + diphosphate + H(+) [RHEA:42580]
  tRNA(Ser) + L-serine + ATP = L-seryl-tRNA(Ser) + AMP + diphosphate + H(+) [RHEA:12292]

Pathway: selenocysteinyl-tRNA(Sec) biosynthesis (aminoacyl-trna biosynthesis) in Zymomonas mobilis subsp. mobilis ATCC 10988.
